MapMan bin: Solute transport > carrier-mediated transport > APC-type transporter superfamily > APC-type transporter activities > gamma-aminobutyric acid transporter *(GABP)
Species: Solanum tuberosum
Database: MapMan bin assignment (Mercator4 v7, UniTato)
Identifier: 24.2.3.5.3
Parent bin: Solute transport > carrier-mediated transport > APC-type transporter superfamily > APC-type transporter activities

Genes assigned to this bin (1):
- Soltu.DM.05G003990
